Nitrogen metabolism - Campylobacter mucosalis
KEGG pathway cmuc00910
Organism: Campylobacter mucosalis (Prokaryotes > Bacteria > Campylobacterota > Campylobacter)
The steps and any description are KEGG's general ones. This genome's genes are matched to them by orthology.
Class: Metabolism > Energy metabolism

[Dissimilatory nitrate reduction, nitrate => ammonia (module M00530, partly present)]
1. Nitrate => Nitrite. Nitrite + Acceptor + H2O <=> Nitrate + Reduced acceptor (R00798, EC 1.7.99.-). Catalysed by nitrate reductase (cytochrome): napA (CMCT_0511); nitrate reductase (cytochrome), electron transfer subunit: napB (CMCT_0514). Alternatively: 2 Ferrocytochrome + Nitrate <=> 2 Ferricytochrome + Nitrite + H2O (R03071, EC 1.9.6.1). Catalysed by nitrate reductase (cytochrome): napA.
2. Nitrite => Ammonia. Reaction R00787 or R05712. No gene is listed for this step.

[Further reactions]
* Hydroxylamine => Nitrite. Hydroxylamine + H2O + 4 Ferricytochrome c <=> Nitrite + 4 Ferrocytochrome c + 5 H+ (R10164, EC 1.7.2.6). Catalysed by hydroxylamine dehydrogenase: CMCT_0574.
* Ammonia => L-Glutamine. ATP + L-Glutamate + Ammonia <=> ADP + Orthophosphate + L-Glutamine (R00253, EC 6.3.1.2). Catalysed by glutamine synthetase: glnA (CMCT_1299).
* L-Glutamate <=> Ammonia. L-Glutamate + NADP+ + H2O <=> 2-Oxoglutarate + Ammonia + NADPH + H+ (R00248, EC 1.4.1.13). Catalysed by glutamate synthase (NADPH) large chain: gltB (CMCT_1451); glutamate synthase (NADPH) small chain: gltD (CMCT_1450).
* L-Glutamine => L-Glutamate. 2 L-Glutamate + NADP+ <=> L-Glutamine + 2-Oxoglutarate + NADPH + H+ (R00114, EC 1.4.1.13). Catalysed by glutamate synthase (NADPH) large chain: gltB; glutamate synthase (NADPH) small chain: gltD.
* CO2 => HCO3-. HCO3- + H+ <=> CO2 + H2O (R10092, EC 4.2.1.1). Catalysed by carbonic anhydrase: canB (CMCT_1736).
* Hydroxylamine => Ammonia. Ammonia + NAD+ + H2O <=> Hydroxylamine + NADH + H+ (R00143, EC 1.7.99.1). Catalysed by hydroxylamine reductase: CMCT_0556.
* 2-Nitropropane => Nitrite. Ethylnitronate + Oxygen + Reduced FMN <=> Acetaldehyde + Nitrite + FMN + H2O (R00025, EC 1.13.12.16). Catalysed by nitronate monooxygenase: npd (CMCT_1322).
* Nitrile => Ammonia. Nitrile + 2 H2O <=> Carboxylate + Ammonia (R00540, EC 3.5.5.1). Catalysed by nitrilase: CMCT_0481.
